Organism: Agromyces aureus AR33, genome GCF_001660485.1 (Actinomycetota); 8 of 9 orthologous groups of one pathway present.

- FolE, GTP cyclohydrolase I (COG0302; EC 3.5.4.16): ATC03_RS15855 (WP_067879168.1, 197 aa)
- NIF3, GTP cyclohydrolase II (COG0327; EC 3.5.4.16): ATC03_RS10485 (WP_067876579.1, 276 aa)
- PhoA, Alkaline phosphatase (COG1785; EC 3.1.3.1): ATC03_RS04710 (WP_227820233.1, 503 aa)
- FolB, Dihydroneopterin aldolase (COG1539; EC 4.1.2.25): ATC03_RS20845 (WP_227820131.1, 128 aa)
- FolK, 7,8-dihydro-6-hydroxymethylpterin-pyrophosphokinase (COG0801; EC 2.7.6.3): ATC03_RS15840 (WP_067879165.1, 161 aa)
- FolP, Dihydropteroate synthase (COG0294; EC 2.5.1.15): ATC03_RS06330 (WP_067874508.1, 285 aa), ATC03_RS21065 (WP_067882416.1, 263 aa)
- FolC, Folylpolyglutamate synthase/Dihydrofolate synthase (COG0285; EC 6.3.2.12;EC 6.3.2.17): ATC03_RS09860 (WP_084003409.1, 510 aa)
- FolA, Dihydrofolate reductase (COG0262; EC 1.5.1.3): ATC03_RS00445 (WP_067871750.1, 208 aa), ATC03_RS04300 (WP_084003279.1, 193 aa), ATC03_RS04840 (WP_067873812.1, 202 aa), ATC03_RS10575 (WP_067876624.1, 193 aa), ATC03_RS12625 (WP_067877606.1, 191 aa), ATC03_RS12735 (WP_067877672.1, 184 aa), ATC03_RS16830 (WP_227820143.1, 202 aa), ATC03_RS18695 (WP_067880496.1, 192 aa)
Not found in this genome: FolE2 (COG1469)

Pathway or system: Folate biosynthesis.
